Organism: Verticillium alfalfae VaMs.102. Proteins placed by automatic annotation (unreviewed entries).

Sub-pathway: AMP from IMP
Step 1 of 2: adenylosuccinate synthase (EC 6.3.4.4). Genes: VDBG_04738 (C9SI56)
  IMP + L-aspartate + GTP = N(6)-(1,2-dicarboxyethyl)-AMP + GDP + phosphate + 2 H(+) [RHEA:15753]

Pathway: AMP biosynthesis via de novo pathway (purine metabolism) in Verticillium alfalfae VaMs.102.
